(R)-mevalonate degradation in Salinisphaera japonica YTM-1

Class: Metabolic intermediate metabolism. Proteins placed by automatic annotation (unreviewed entries).

Sub-pathway: (S)-3-hydroxy-3-methylglutaryl-CoA from (R)-mevalonate
Step 1 of 1: hydroxymethylglutaryl-CoA reductase (EC 1.1.1.88). Genes: SAJA_05270 (A0A423PWQ3)
  (R)-mevalonate + 2 NAD(+) + CoA = (3S)-3-hydroxy-3-methylglutaryl-CoA + 2 NADH + 2 H(+) [RHEA:14833]
